Organism: Cardamine hirsuta
Source: MapMan bin assignment (PLAZA 5.0)

Genes assigned to this bin (1):
- CARHR239410

MapMan bin: Photosynthesis > photophosphorylation > photosystem II > photosynthetic acclimation > non-photochemical quenching (NPQ) > qH-type antenna quenching > NPQ-regulatory protein (ROQH1)
Identifier: 1.1.1.5.3.2.3
Parent bin: Photosynthesis > photophosphorylation > photosystem II > photosynthetic acclimation > non-photochemical quenching (NPQ) > qH-type antenna quenching
